glyoxylate cycle

Organism: Prunus persica
Source: PpersicaCyc enzyme list, placed on PMN pathways by enzyme name (computationally predicted pathway/genome database)

Steps:
1. acetyl-CoA + H2O + oxaloacetate => citrate + coenzyme A + H+ (EC 2.3.3.3, 2.3.3.16, 2.3.3.1; CITSYN-RXN)
   enzyme: citrate synthase, encoded by Prupe.2G002900, Prupe.3G169400
   follows step 6
2. citrate <=> cis-aconitate + H2O (EC 4.2.1.3; ACONITATEDEHYDR-RXN)
   enzyme: aconitase, encoded by Prupe.7G174800, Prupe.3G217300
3. cis-aconitate + H2O <=> D-threo-isocitrate (EC 4.2.1.3; ACONITATEHYDR-RXN)
   enzyme: aconitase, encoded by Prupe.7G174800, Prupe.3G217300
4. D-threo-isocitrate => glyoxylate + succinate (EC 4.1.3.1; ISOCIT-CLEAV-RXN)
   enzyme: isocitrate lyase, encoded by Prupe.3G219100
5. acetyl-CoA + H2O + glyoxylate => H+ + (S)-malate + coenzyme A (EC 2.3.3.9; MALSYN-RXN)
   enzyme: malate synthase A, encoded by Prupe.5G154600
6. (S)-malate + NAD+ <=> oxaloacetate + NADH + H+ (EC 1.1.1.37; MALATE-DEH-RXN)
   enzyme: malate dehydrogenase, encoded by Prupe.4G170500, Prupe.2G091600, Prupe.6G212400, Prupe.5G194200, Prupe.2G160000, Prupe.2G160200, Prupe.7G221100, Prupe.1G039300, Prupe.3G194400, Prupe.1G445400, Prupe.4G058400, Prupe.8G157300, Prupe.3G059400, Prupe.4G127500

Genes (20): Prupe.2G002900, Prupe.3G169400, Prupe.7G174800, Prupe.3G217300, Prupe.3G219100, Prupe.5G154600, Prupe.4G170500, Prupe.2G091600, Prupe.6G212400, Prupe.5G194200, Prupe.2G160000, Prupe.2G160200, Prupe.7G221100, Prupe.1G039300, Prupe.3G194400, Prupe.1G445400, Prupe.4G058400, Prupe.8G157300, Prupe.3G059400, Prupe.4G127500

Identifier: GLYOXYLATE-BYPASS
Synonyms: glyoxylate bypass; glyoxylate shunt
Pathway class: Generation of Precursor Metabolites and Energy
Part of: superpathway of glyoxylate cycle and fatty acid degradation
Linked pathways: acetyl-CoA -> pyruvate decarboxylation to acetyl CoA; succinate -> Biosynthesis
Evidence in the reference record: experimental

Summary (from the reference record of this pathway):
General Information: The glyoxylate cycle is involved primarily in the conversion of lipids into carbohydrates, which occurs in germinating oil seeds (for an overview, see superpathway of glyoxylate cycle and fatty acid degradation). This pathway is essentially a modified version of the TCA cycle (see TCA cycle II (plants and fungi)) that bypasses those steps in the cycle that lead to a loss of CO2. This pathway uses a two-step bypass (compared to the TCA cycle), which converts D-isocitrate to form succinate and (S)-malate via the formation of glyoxylate. The two enzymes responsible for this bypass are isocitrate lyase (EC 4.1.3.1) and malate synthase (EC 2.3.3.9).
